L-histidine degradation into L-glutamate in Bacillus timonensis

Class: Amino-acid degradation. Proteins placed by automatic annotation (unreviewed entries).

Sub-pathway: N-formimidoyl-L-glutamate from L-histidine
Step 1 of 3: histidine ammonia-lyase (EC 4.3.1.3). Genes: hutH (E1I69_19525, A0A4S3PMD9)
  L-histidine = trans-urocanate + NH4(+) [RHEA:21232]
Step 2 of 3: urocanate hydratase (EC 4.2.1.49). Genes: hutU (E1I69_19530, A0A4S3PL94)
  4-imidazolone-5-propanoate = trans-urocanate + H2O [RHEA:13101]
Step 3 of 3: imidazolonepropionase (EC 3.5.2.7). Genes: hutI (E1I69_19535, A0A4S3PLL9)
  4-imidazolone-5-propanoate + H2O = N-formimidoyl-L-glutamate [RHEA:23660]
